Pathway: Aminobenzoate degradation - Marinobacter flavimaris
KEGG pathway mfli00627
Organism: Marinobacter flavimaris (Prokaryotes > Bacteria > other Gammaproteobacteria > Marinobacter)
Genes are placed on KEGG's reference pathway by orthology. The organism may not use every step.
Only part of this genome's gene assignments is listed here.
Class: Metabolism > Xenobiotics biodegradation and metabolism

[Reactions]
* Thiobenzamide => Thiobenzamide S-oxide. Thiobenzamide + Oxygen + NADPH + H+ <=> Thiobenzamide S-oxide + NADP+ + H2O (R07836, EC 1.14.13.-). Catalysed by monooxygenase: ACGK9W_16300.
* Thiobenzamide S-oxide => Thiobenzamide S,S-dioxide. Thiobenzamide S-oxide + NADPH + H+ + Oxygen <=> Thiobenzamide S,S-dioxide + NADP+ + H2O (R07837, EC 1.14.13.-). Catalysed by monooxygenase: ACGK9W_16300.
* Benzamide => Benzoate. Benzamide + H2O <=> Benzoate + Ammonia (R05590, EC 3.5.1.4). Catalysed by amidase: ACGK9W_02350, ACGK9W_17680.
